Heme A biosynthesis in Peteryoungia ipomoeae

Class: Porphyrin-containing compound metabolism. Proteins placed by automatic annotation (unreviewed entries).

Sub-pathway: heme A from heme O
Step 1 of 1: heme a synthase (EC 1.17.99.9). Genes: ctaA (FAA97_05290, A0A4S8P990)
  Fe(II)-heme o + 2 A + H2O = Fe(II)-heme a + 2 AH2 [RHEA:63388]
